Prephenate biosynthesis in Nitrosomonas aestuarii

Class: Metabolic intermediate biosynthesis. Proteins placed by automatic annotation (unreviewed entries).

Sub-pathway: prephenate from chorismate
Step 1 of 1: chorismate mutase (EC 5.4.99.5); prephenate dehydratase (EC 4.2.1.51). Genes: SAMN05216302_102248 (A0A1I4DRD6)
  chorismate = prephenate [RHEA:13897]
  prephenate + H(+) = 3-phenylpyruvate + CO2 + H2O [RHEA:21648]
